A KEGG organism pathway
Organism: Adhaeribacter swui (Prokaryotes > Bacteria > Bacteroidota > Adhaeribacter)
Derived from the reference map by orthology, which does not show that the pathway is active here.

Reaction sequence 1:
1. Acetyl-CoA <=> Acetyl phosphate. Acetyl-CoA + Orthophosphate <=> CoA + Acetyl phosphate (R00230, EC 2.3.1.8). Catalysed by phosphate acetyltransferase: pta (HUW51_11000).
2. Acetyl phosphate <=> Acetate. ATP + Acetate <=> ADP + Acetyl phosphate (R00315, EC 2.7.2.1). Catalysed by acetate kinase: HUW51_11005.

Further reactions:
- Taurine => 5-L-Glutamyl-taurine. (5-L-Glutamyl)-peptide + Taurine <=> Peptide + 5-L-Glutamyl-taurine (R01687, EC 2.3.2.2). Catalysed by gamma-glutamyltranspeptidase / glutathione hydrolase: HUW51_15025, ggt (HUW51_24315).
- L-Alanine <=> Pyruvate. L-Alanine + NAD+ + H2O <=> Pyruvate + Ammonia + NADH + H+ (R00396, EC 1.4.1.1). Catalysed by alanine dehydrogenase: HUW51_11530, ald (HUW51_23030).

The pathway described above: Taurine and hypotaurine metabolism - Adhaeribacter swui
KEGG pathway aswu00430
Class: Metabolism > Metabolism of other amino acids

Modules complete in this genome:
- Phosphate acetyltransferase-acetate kinase pathway, acetyl-CoA => acetate (M00579)
